Riboflavin biosynthesis in Ktedonobacter racemifer DSM 44963

Class: Cofactor biosynthesis. Proteins placed by automatic annotation (unreviewed entries).

Sub-pathway: 2-hydroxy-3-oxobutyl phosphate from D-ribulose 5-phosphate
Step 1 of 1: 3,4-dihydroxy-2-butanone-4-phosphate synthase (EC 4.1.99.12); GTP cyclohydrolase II (EC 3.5.4.25). Genes: ribB (Krac_2154, D6U4K4)
  D-ribulose 5-phosphate = (2S)-2-hydroxy-3-oxobutyl phosphate + formate + H(+) [RHEA:18457]
  GTP + 4 H2O = 2,5-diamino-6-hydroxy-4-(5-phosphoribosylamino)-pyrimidine + formate + 2 phosphate + 3 H(+) [RHEA:23704]

Sub-pathway: 5-amino-6-(D-ribitylamino)uracil from GTP
Step 1 of 4: GTP cyclohydrolase II (EC 3.5.4.25). Genes: ribA (Krac_1421, D6U1E8), ribA (Krac_1701, D6U2S1)
  GTP + 4 H2O = 2,5-diamino-6-hydroxy-4-(5-phosphoribosylamino)-pyrimidine + formate + 2 phosphate + 3 H(+) [RHEA:23704]
Step 2 of 4: diaminohydroxyphosphoribosylaminopyrimidine deaminase (EC 3.5.4.26); 5-amino-6-(5-phosphoribosylamino)uracil reductase (EC 1.1.1.193). Genes: Krac_2906 (D6TZY3), Krac_1420 (D6U1E7), Krac_1702 (D6U2S2)
  2,5-diamino-6-hydroxy-4-(5-phosphoribosylamino)-pyrimidine + H2O + H(+) = 5-amino-6-(5-phospho-D-ribosylamino)uracil + NH4(+) [RHEA:21868]
  5-amino-6-(5-phospho-D-ribitylamino)uracil + NADP(+) = 5-amino-6-(5-phospho-D-ribosylamino)uracil + NADPH + H(+) [RHEA:17845]

Sub-pathway: riboflavin from 2-hydroxy-3-oxobutyl phosphate and 5-amino-6-(D-ribitylamino)uracil
Step 1 of 2: 6,7-dimethyl-8-ribityllumazine synthase (EC 2.5.1.78). Genes: ribH (Krac_2155, D6U4K5)
  (2S)-2-hydroxy-3-oxobutyl phosphate + 5-amino-6-(D-ribitylamino)uracil = 6,7-dimethyl-8-(1-D-ribityl)lumazine + phosphate + 2 H2O + H(+) [RHEA:26152]
